AMP biosynthesis via de novo pathway in Brevibacterium jeotgali

Class: Purine metabolism. Proteins placed by automatic annotation (unreviewed entries).

Sub-pathway: AMP from IMP
Step 1 of 2: adenylosuccinate synthase (EC 6.3.4.4). Genes: purA (BJEO58_01407, A0A2H1L4J5)
  IMP + L-aspartate + GTP = N(6)-(1,2-dicarboxyethyl)-AMP + GDP + phosphate + 2 H(+) [RHEA:15753]
Step 2 of 2: adenylosuccinate lyase (EC 4.3.2.2). Genes: BJEO58_01729 (A0A2H1L5W2)
  (2S)-2-[5-amino-1-(5-phospho-beta-D-ribosyl)imidazole-4-carboxamido]succinate = 5-amino-1-(5-phospho-beta-D-ribosyl)imidazole-4-carboxamide + fumarate [RHEA:23920]
  N(6)-(1,2-dicarboxyethyl)-AMP = fumarate + AMP [RHEA:16853]
